Pathway: Biosynthesis of various antibiotics - Streptomyces decoyicus
KEGG pathway sdw00998
Organism: Streptomyces decoyicus (Prokaryotes > Bacteria > Actinomycetota > Streptomyces)
Derived from the reference map by orthology, which does not show that the pathway is active here.
Class: Metabolism > Biosynthesis of other secondary metabolites

Reactions
Anthraniloyl-CoA => 2-Methylquinolin-4-ol. Anthraniloyl-CoA + 2 Malonyl-CoA <=> 2-Methylquinolin-4-ol + 3 CO2 + 3 CoA (R12049, EC 2.3.1.-). Catalysed by acyl carrier protein: K7C20_18310, K7C20_31790, K7C20_33595, K7C20_11670.
Phosphoenolpyruvate <=> 3-Phosphonopyruvate (R00661, EC 5.4.2.9). Catalysed by phosphoenolpyruvate phosphomutase: K7C20_15030.
3-Phosphonopyruvate => Phosphonoacetaldehyde. 3-Phosphonopyruvate <=> Phosphonoacetaldehyde + CO2 (R04053, EC 4.1.1.82). Catalysed by phosphonopyruvate decarboxylase: aepY (K7C20_15035).
L-Aspartate => (2S)-2-Nitrobutanedioate. L-Aspartate + 3 NADPH + 3 H+ + 3 Oxygen <=> (2S)-2-Nitrobutanedioate + 3 NADP+ + 4 H2O (R12907, EC 1.14.13.248). Catalysed by L-aspartate N-monooxygenase (nitrosuccinate-forming): K7C20_11295.
3-Amino-4-hydroxybenzoate => 3-Amino-2,4-dihydroxybenzoate. 3-Amino-4-hydroxybenzoate + NADPH + H+ + Oxygen <=> 3-Amino-2,4-dihydroxybenzoate + NADP+ + H2O (R12912, EC 1.14.13.249). Catalysed by 3-amino-4-hydroxybenzoate 2-monooxygenase: K7C20_14895.
1-Deoxypentalenate => Pentalenate. 1-Deoxypentalenate + Reduced ferredoxin + Oxygen <=> Pentalenate + Oxidized ferredoxin + H2O (R10158, EC 1.14.15.11). Catalysed by pentalenic acid synthase: K7C20_30200.
O-Phospho-L-serine => N-[(2S)-2-Amino-2-carboxyethyl]-L-glutamate. O-Phospho-L-serine + L-Glutamate <=> N-[(2S)-2-Amino-2-carboxyethyl]-L-glutamate + Orthophosphate (R11705, EC 2.5.1.140). Catalysed by N-(2-amino-2-carboxyethyl)-L-glutamate synthase: sbnA (K7C20_27865), sbnA (K7C20_35700), sbnA (K7C20_03500).
